MapMan bin: Cell cycle organisation > organellar DNA replication > DNA recombination > recombination mediator (Whirly)
Species: Cenchrus purpureus
Database: MapMan bin assignment (PLAZA 5.0)
Identifier: 13.5.7.1
Parent bin: Cell cycle organisation > organellar DNA replication > DNA recombination

Genes assigned to this bin (4):
GWHGAORA053649, GWHGAORA017406, GWHGAORA058386, GWHGAORA015421
